L-phenylalanine degradation in Drymodes brunneopygia

Class: Amino-acid degradation. Proteins placed by automatic annotation (unreviewed entries).

Sub-pathway: acetoacetate and fumarate from L-phenylalanine
Step 2 of 6: tyrosine transaminase (EC 2.6.1.5); aromatic-amino-acid transaminase (EC 2.6.1.57). Genes: Tat (DRYBRU_R13503, A0A7L3KWK0)
  L-tyrosine + 2-oxoglutarate = 3-(4-hydroxyphenyl)pyruvate + L-glutamate [RHEA:15093]
Step 4 of 6: homogentisate 1,2-dioxygenase (EC 1.13.11.5). Genes: Hgd (DRYBRU_R03108, A0A7L3KXE2)
  homogentisate + O2 = 4-maleylacetoacetate + H(+) [RHEA:15449]
Step 5 of 6: maleylacetoacetate isomerase (EC 5.2.1.2); glutathione transferase (EC 2.5.1.18). Genes: Gstz1 (DRYBRU_R12298, A0A7L3K0P5)
  4-maleylacetoacetate = 4-fumarylacetoacetate [RHEA:14817]
  RX + glutathione = an S-substituted glutathione + a halide anion + H(+) [RHEA:16437]
Step 6 of 6: fumarylacetoacetase (EC 3.7.1.2). Genes: Fah (DRYBRU_R10340, A0A7L3KQS0)
  4-fumarylacetoacetate + H2O = acetoacetate + fumarate + H(+) [RHEA:10244]
